Na+-translocating Fd:NADH oxidoreductase in Sulfuricella denitrificans skB26

Genome GCF_000297055.2 (Betaproteobacteria); 6 of 6 orthologous groups present.

- RnfA, Na+-translocating ferredoxin:NAD+ oxidoreductase RNF, RnfA subunit (COG4657; EC 7.2.1.2): SCD_RS09740 (WP_009204974.1, 194 aa), SCD_RS09790 (WP_009204984.1, 192 aa)
- RnfB, Na+-translocating ferredoxin:NAD+ oxidoreductase RNF, RnfB subunit (COG2878; EC 7.2.1.2): SCD_RS09745 (WP_009204975.1, 179 aa), SCD_RS09795 (WP_009204985.1, 184 aa)
- RnfC, Na+-translocating ferredoxin:NAD+ oxidoreductase  RNF, RnfC subunit (COG4656; EC 7.2.1.2): SCD_RS09750 (WP_009204976.1, 491 aa), SCD_RS09800 (WP_009204986.1, 554 aa)
- RnfD, Na+-translocating ferredoxin:NAD+ oxidoreductase  RNF, RnfD subunit (COG4658; EC 7.2.1.2): SCD_RS09755 (WP_009204977.1, 359 aa), SCD_RS09805 (WP_009204987.1, 342 aa)
- RnfE, Na+-translocating ferredoxin:NAD+ oxidoreductase  RNF, RnfE subunit (COG4660; EC 7.2.1.2): SCD_RS09765 (WP_009204979.1, 224 aa), SCD_RS09815 (WP_009204989.1, 233 aa)
- RnfG, Na+-translocating ferredoxin:NAD+ oxidoreductase RNF, RnfG subunit (COG4659; EC 7.2.1.2): SCD_RS09760 (WP_009204978.1, 210 aa), SCD_RS09810 (WP_009204988.1, 216 aa)
